Organism: Actinidia chinensis
Source: MapMan bin assignment (PLAZA 5.0)

Genes assigned to this bin (5):
Actinidia15600 Actinidia17903 Actinidia20991 Actinidia40368 Actinidia40369

MapMan bin: External stimuli response > symbiont > arbuscule branching > transcription factor (MIG1)
Identifier: 26.10.2.4
Parent bin: External stimuli response > symbiont > arbuscule branching
